Dioxin degradation - Pseudescherichia vulneris
KEGG pathway pvj00621
Organism: Pseudescherichia vulneris (Prokaryotes > Bacteria > Enterobacteria > Pseudescherichia)
Genes are placed on KEGG's reference pathway by orthology. The organism may not use every step.
Only part of this genome's gene assignments is listed here.
Class: Metabolism > Xenobiotics biodegradation and metabolism

[Reactions]
2-Hydroxymuconate <=> gamma-Oxalocrotonate (R03966, EC 5.3.2.6). Catalysed by 4-oxalocrotonate tautomerase: pptA (LMA04_02280).
